D-ribose degradation in Caproicibacter fermentans

Class: Carbohydrate metabolism. Proteins placed by automatic annotation (unreviewed entries).

Sub-pathway: D-ribose 5-phosphate from beta-D-ribopyranose
Step 2 of 2: ribokinase (EC 2.7.1.15). Genes: rbsK (CAFE_08690, A0A6N8HWI9), purR_2 (CAFE_08680, A0A6N8HXG1), rbsK (CAFE_36700, A0A6N8I5Y9)
  D-ribose + ATP = D-ribose 5-phosphate + ADP + H(+) [RHEA:13697]
